Biosynthesis of enediyne antibiotics - Natrinema halophilum
KEGG pathway haly01059
Organism: Natrinema halophilum (Prokaryotes > Archaea > Methanobacteriota > Natrinema)
The steps and any description are KEGG's general ones. This genome's genes are matched to them by orthology.
Class: Metabolism > Metabolism of terpenoids and polyketides

Genes:
HYG82_16150: epoxide hydrolase [K21159]
